MapMan bin: Protein modification > acetylation > NatA N-terminal acetylase complex > catalytic component NAA10
Species: Lolium perenne
Database: MapMan bin assignment (PLAZA 5.0)
Identifier: 18.2.1.1
Parent bin: Protein modification > acetylation > NatA N-terminal acetylase complex

Genes assigned to this bin (1):
- V3.Lp_chr2_0G22300
